# Lipoic acid metabolism - Leifsonia sp. PS1209
KEGG pathway leif00785
Organism: Leifsonia sp. PS1209 (Prokaryotes > Bacteria > Actinomycetota > Leifsonia)
Derived from the reference map by orthology, which does not show that the pathway is active here.
Class: Metabolism > Metabolism of cofactors and vitamins

[Pyruvate oxidation, pyruvate => acetyl-CoA (module M00307, complete in this genome)]
1. Pyruvate + Thiamin diphosphate => 2-(alpha-Hydroxyethyl)thiamine diphosphate. Pyruvate + Thiamin diphosphate <=> 2-(alpha-Hydroxyethyl)thiamine diphosphate + CO2 (R00014, EC 1.2.4.1). Catalysed by pyruvate dehydrogenase E1 component: aceE (HF024_09755).
2. 2-(alpha-Hydroxyethyl)thiamine diphosphate + Enzyme N6-(lipoyl)lysine <=> [Dihydrolipoyllysine-residue acetyltransferase] S-acetyldihydrolipoyllysine + Thiamin diphosphate (R03270, EC 1.2.4.1). Catalysed by pyruvate dehydrogenase E1 component: aceE.
3. [Dihydrolipoyllysine-residue acetyltransferase] S-acetyldihydrolipoyllysine => Acetyl-CoA + Enzyme N6-(dihydrolipoyl)lysine. Acetyl-CoA + Enzyme N6-(dihydrolipoyl)lysine <=> CoA + [Dihydrolipoyllysine-residue acetyltransferase] S-acetyldihydrolipoyllysine (R02569, EC 2.3.1.12). Catalysed by pyruvate dehydrogenase E2 component (dihydrolipoyllysine-residue acetyltransferase): sucB (HF024_11275).
* Alternative to steps 1-3: Pyruvate => Acetyl-CoA. Pyruvate + CoA + NAD+ <=> Acetyl-CoA + CO2 + NADH + H+ (R00209, EC 1.2.1.104). Catalysed by pyruvate dehydrogenase E1 component: aceE; dihydrolipoyl dehydrogenase: lpdA (HF024_11270); pyruvate dehydrogenase E2 component (dihydrolipoyllysine-residue acetyltransferase): sucB.
4. Enzyme N6-(dihydrolipoyl)lysine <=> Enzyme N6-(lipoyl)lysine. Enzyme N6-(dihydrolipoyl)lysine + NAD+ <=> Enzyme N6-(lipoyl)lysine + NADH + H+ (R07618, EC 1.8.1.4). Catalysed by dihydrolipoyl dehydrogenase: lpdA.

[Lipoic acid biosynthesis, plants and bacteria, octanoyl-ACP => dihydrolipoyl-E2/H (module M00881, complete in this genome)]
1. Octanoyl-[acp] => [Lipoyl-carrier protein E2]-N6-octanoyl-L-lysine. Octanoyl-[acp] + Lipoyl-carrier protein E2 <=> [Lipoyl-carrier protein E2]-N6-octanoyl-L-lysine + Acyl-carrier protein (R12427, EC 2.3.1.181). Catalysed by lipoyl(octanoyl) transferase: lipB (HF024_11285).
2. [Lipoyl-carrier protein E2]-N6-octanoyl-L-lysine => Enzyme N6-(dihydrolipoyl)lysine. [Lipoyl-carrier protein E2]-N6-octanoyl-L-lysine + [Fe-S] cluster scaffold protein carrying a [4Fe-4S]2+ cluster + 2 S-Adenosyl-L-methionine + 2 Reduced [2Fe-2S] ferredoxin + 8 H+ <=> Enzyme N6-(dihydrolipoyl)lysine + [Fe-S] cluster scaffold protein + 2 Hydrogen sulfide + 4 Fe2+ + 2 L-Methionine + 2 5'-Deoxyadenosine + 2 Oxidized [2Fe-2S] ferredoxin (R12423, EC 2.8.1.8). Catalysed by lipoyl synthase: lipA (HF024_11290).
3. From the substrate of step 1: Octanoyl-[acp] => [Glycine cleavage system H]-N6-octanoyl-L-lysine. Octanoyl-[acp] + Glycine cleavage system H <=> [Glycine cleavage system H]-N6-octanoyl-L-lysine + Acyl-carrier protein (R12428, EC 2.3.1.181). Catalysed by lipoyl(octanoyl) transferase: lipB.
4. [Glycine cleavage system H]-N6-octanoyl-L-lysine => Dihydrolipoylprotein. [Glycine cleavage system H]-N6-octanoyl-L-lysine + [Fe-S] cluster scaffold protein carrying a [4Fe-4S]2+ cluster + 2 S-Adenosyl-L-methionine + 2 Reduced [2Fe-2S] ferredoxin + 8 H+ <=> Dihydrolipoylprotein + [Fe-S] cluster scaffold protein + 2 Hydrogen sulfide + 4 Fe2+ + 2 L-Methionine + 2 5'-Deoxyadenosine + 2 Oxidized [2Fe-2S] ferredoxin (R12424, EC 2.8.1.8). Catalysed by lipoyl synthase: lipA.

[Glycine cleavage system (module M00621, complete in this genome)]
1. Glycine + Lipoylprotein <=> [Protein]-S8-aminomethyldihydrolipoyllysine + CO2 (R03425, EC 1.4.4.2). Catalysed by glycine cleavage system P protein (glycine dehydrogenase): gcvP (HF024_12245); glycine cleavage system P protein (glycine dehydrogenase) subunit 1: HF024_02650; glycine cleavage system P protein (glycine dehydrogenase) subunit 2: HF024_02655.
2. [Protein]-S8-aminomethyldihydrolipoyllysine + Tetrahydrofolate <=> Dihydrolipoylprotein + 5,10-Methylenetetrahydrofolate + Ammonia (R04125, EC 2.1.2.10). Catalysed by glycine cleavage system T protein (aminomethyltransferase): gcvT (HF024_12255).
3. Dihydrolipoylprotein <=> Lipoylprotein. Dihydrolipoylprotein + NAD+ <=> Lipoylprotein + NADH + H+ (R03815, EC 1.8.1.4). Catalysed by dihydrolipoyl dehydrogenase: lpdA.
4. From the substrate of step 2: Glycine + Tetrahydrofolate => Ammonia + 5,10-Methylenetetrahydrofolate. Glycine + Tetrahydrofolate + NAD+ <=> 5,10-Methylenetetrahydrofolate + Ammonia + CO2 + NADH + H+ (R01221, EC 1.4.1.27). Catalysed by glycine cleavage system P protein (glycine dehydrogenase): gcvP; glycine cleavage system P protein (glycine dehydrogenase) subunit 1: HF024_02650; glycine cleavage system P protein (glycine dehydrogenase) subunit 2: HF024_02655; dihydrolipoyl dehydrogenase: lpdA; glycine cleavage system T protein (aminomethyltransferase): gcvT; glycine cleavage system H protein: gcvH (HF024_12250).

[Further reactions]
* Links Enzyme N6-(dihydrolipoyl)lysine + 2-Methylpropanoyl-CoA and [Dihydrolipoyllysine-residue (2-methylpropanoyl)transferase] S-(2-methylpropanoyl)dihydrolipoyllysine. 2-Methylpropanoyl-CoA + Enzyme N6-(dihydrolipoyl)lysine <=> CoA + [Dihydrolipoyllysine-residue (2-methylpropanoyl)transferase] S-(2-methylpropanoyl)dihydrolipoyllysine (R02662, EC 2.3.1.168). Catalysed by 2-oxoisovalerate dehydrogenase E2 component (dihydrolipoyl transacylase): HF024_19475, HF024_07370, HF024_13655.
* Links Enzyme N6-(dihydrolipoyl)lysine + (S)-2-Methylbutanoyl-CoA and [Dihydrolipoyllysine-residue (2-methylpropanoyl)transferase] S-(2-methylbutanoyl)dihydrolipoyllysine. (S)-2-Methylbutanoyl-CoA + Enzyme N6-(dihydrolipoyl)lysine <=> CoA + [Dihydrolipoyllysine-residue (2-methylpropanoyl)transferase] S-(2-methylbutanoyl)dihydrolipoyllysine (R03174, EC 2.3.1.168). Catalysed by 2-oxoisovalerate dehydrogenase E2 component (dihydrolipoyl transacylase): HF024_19475, HF024_07370, HF024_13655.
* Links Enzyme N6-(dihydrolipoyl)lysine + 3-Methylbutanoyl-CoA and [Dihydrolipoyllysine-residue (2-methylpropanoyl)transferase] S-(3-methylbutanoyl)dihydrolipoyllysine. 3-Methylbutanoyl-CoA + Enzyme N6-(dihydrolipoyl)lysine <=> CoA + [Dihydrolipoyllysine-residue (2-methylpropanoyl)transferase] S-(3-methylbutanoyl)dihydrolipoyllysine (R04097, EC 2.3.1.168). Catalysed by 2-oxoisovalerate dehydrogenase E2 component (dihydrolipoyl transacylase): HF024_19475, HF024_07370, HF024_13655.
* 2-Oxoglutarate + Thiamin diphosphate => 3-Carboxy-1-hydroxypropyl-ThPP. 2-Oxoglutarate + Thiamin diphosphate <=> 3-Carboxy-1-hydroxypropyl-ThPP + CO2 (R00621, EC 1.2.4.2). Catalysed by multifunctional 2-oxoglutarate metabolism enzyme: HF024_05470.
* 3-Carboxy-1-hydroxypropyl-ThPP + Enzyme N6-(lipoyl)lysine <=> [Dihydrolipoyllysine-residue succinyltransferase] S-succinyldihydrolipoyllysine + Thiamin diphosphate (R03316, EC 1.2.4.2). Catalysed by multifunctional 2-oxoglutarate metabolism enzyme: HF024_05470.
* Links Thiamin diphosphate + 3-Methyl-2-oxobutanoic acid and 2-Methyl-1-hydroxypropyl-ThPP. 3-Methyl-2-oxobutanoic acid + Thiamin diphosphate <=> 2-Methyl-1-hydroxypropyl-ThPP + CO2 (R07599, EC 1.2.4.4). Catalysed by 2-oxoisovalerate dehydrogenase E1 component subunit alpha: pdhA (HF024_19485), pdhA (HF024_13665), pdhA (HF024_07360), HF024_04680; 2-oxoisovalerate dehydrogenase E1 component subunit beta: HF024_07365, HF024_04685, HF024_19480, HF024_13660.
* Links 2-Methyl-1-hydroxypropyl-ThPP + Enzyme N6-(lipoyl)lysine and Thiamin diphosphate + [Dihydrolipoyllysine-residue (2-methylpropanoyl)transferase] S-(2-methylpropanoyl)dihydrolipoyllysine. 2-Methyl-1-hydroxypropyl-ThPP + Enzyme N6-(lipoyl)lysine <=> [Dihydrolipoyllysine-residue (2-methylpropanoyl)transferase] S-(2-methylpropanoyl)dihydrolipoyllysine + Thiamin diphosphate (R07600, EC 1.2.4.4). Catalysed by 2-oxoisovalerate dehydrogenase E1 component subunit alpha: pdhA, HF024_04680; 2-oxoisovalerate dehydrogenase E1 component subunit beta: HF024_07365, HF024_04685, HF024_19480, HF024_13660.
* Links Thiamin diphosphate + 4-Methyl-2-oxopentanoate and 3-Methyl-1-hydroxybutyl-ThPP. 4-Methyl-2-oxopentanoate + Thiamin diphosphate <=> 3-Methyl-1-hydroxybutyl-ThPP + CO2 (R07601, EC 1.2.4.4). Catalysed by 2-oxoisovalerate dehydrogenase E1 component subunit alpha: pdhA, HF024_04680; 2-oxoisovalerate dehydrogenase E1 component subunit beta: HF024_07365, HF024_04685, HF024_19480, HF024_13660.
* Links 3-Methyl-1-hydroxybutyl-ThPP + Enzyme N6-(lipoyl)lysine and Thiamin diphosphate + [Dihydrolipoyllysine-residue (2-methylpropanoyl)transferase] S-(3-methylbutanoyl)dihydrolipoyllysine. 3-Methyl-1-hydroxybutyl-ThPP + Enzyme N6-(lipoyl)lysine <=> [Dihydrolipoyllysine-residue (2-methylpropanoyl)transferase] S-(3-methylbutanoyl)dihydrolipoyllysine + Thiamin diphosphate (R07602, EC 1.2.4.4). Catalysed by 2-oxoisovalerate dehydrogenase E1 component subunit alpha: pdhA, HF024_04680; 2-oxoisovalerate dehydrogenase E1 component subunit beta: HF024_07365, HF024_04685, HF024_19480, HF024_13660.
* Links Thiamin diphosphate + (S)-3-Methyl-2-oxopentanoic acid and 2-Methyl-1-hydroxybutyl-ThPP. (S)-3-Methyl-2-oxopentanoic acid + Thiamin diphosphate <=> 2-Methyl-1-hydroxybutyl-ThPP + CO2 (R07603, EC 1.2.4.4). Catalysed by 2-oxoisovalerate dehydrogenase E1 component subunit alpha: pdhA, HF024_04680; 2-oxoisovalerate dehydrogenase E1 component subunit beta: HF024_07365, HF024_04685, HF024_19480, HF024_13660.
* Links 2-Methyl-1-hydroxybutyl-ThPP + Enzyme N6-(lipoyl)lysine and Thiamin diphosphate + [Dihydrolipoyllysine-residue (2-methylpropanoyl)transferase] S-(2-methylbutanoyl)dihydrolipoyllysine. 2-Methyl-1-hydroxybutyl-ThPP + Enzyme N6-(lipoyl)lysine <=> [Dihydrolipoyllysine-residue (2-methylpropanoyl)transferase] S-(2-methylbutanoyl)dihydrolipoyllysine + Thiamin diphosphate (R07604, EC 1.2.4.4). Catalysed by 2-oxoisovalerate dehydrogenase E1 component subunit alpha: pdhA, HF024_04680; 2-oxoisovalerate dehydrogenase E1 component subunit beta: HF024_07365, HF024_04685, HF024_19480, HF024_13660.
* [Dihydrolipoyllysine-residue succinyltransferase] S-succinyldihydrolipoyllysine => Succinyl-CoA + Enzyme N6-(dihydrolipoyl)lysine. Succinyl-CoA + Enzyme N6-(dihydrolipoyl)lysine <=> CoA + [Dihydrolipoyllysine-residue succinyltransferase] S-succinyldihydrolipoyllysine (R02570, EC 2.3.1.61). Catalysed by multifunctional 2-oxoglutarate metabolism enzyme: HF024_05470.
* (R)-Lipoate => Lipoyl-AMP. ATP + (R)-Lipoate <=> Diphosphate + Lipoyl-AMP (R07770, EC 6.3.1.20). Catalysed by lipoate---protein ligase: HF024_01415.
* Octanoic acid => [Lipoyl-carrier protein E2]-N6-octanoyl-L-lysine. ATP + Octanoic acid + Lipoyl-carrier protein E2 <=> [Lipoyl-carrier protein E2]-N6-octanoyl-L-lysine + AMP + Diphosphate (R12429, EC 6.3.1.20). Catalysed by lipoate---protein ligase: HF024_01415.
* (R)-Lipoate => Lipoylprotein. ATP + (R)-Lipoate + Glycine cleavage system H <=> Lipoylprotein + AMP + Diphosphate (R12433, EC 6.3.1.20). Catalysed by lipoate---protein ligase: HF024_01415.
* Dihydrolipoate => Dihydrolipoyl-AMP. ATP + Dihydrolipoate <=> Dihydrolipoyl-AMP + Diphosphate (R12434). Catalysed by lipoate---protein ligase: HF024_01415.
* (R)-Lipoate => Enzyme N6-(lipoyl)lysine. ATP + (R)-Lipoate + Lipoyl-carrier protein E2 <=> Enzyme N6-(lipoyl)lysine + AMP + Diphosphate (R12449, EC 6.3.1.20). Catalysed by lipoate---protein ligase: HF024_01415.

[Compounds on the reference map, across all species]
CO2; Ammonia; Pyruvate; Acetyl-CoA; 2-Oxoglutarate; Glycine; Thiamin diphosphate; Succinyl-CoA; Tetrahydrofolate; 3-Methyl-2-oxobutanoic acid; 5,10-Methylenetetrahydrofolate; 4-Methyl-2-oxopentanoate; 2-Oxoadipate; Glutaryl-CoA; 2-Methylpropanoyl-CoA; (S)-3-Methyl-2-oxopentanoic acid; [Protein]-S8-aminomethyldihydrolipoyllysine; Octanoyl-CoA; Lipoylprotein; Dihydrolipoate; 3-Methylbutanoyl-CoA; Dihydrolipoylprotein; 2-(alpha-Hydroxyethyl)thiamine diphosphate; 3-Carboxy-1-hydroxypropyl-ThPP; Octanoyl-[acp]; [Dihydrolipoyllysine-residue succinyltransferase] S-glutaryldihydrolipoyllysine; Octanoic acid; Enzyme N6-(lipoyl)lysine; Enzyme N6-(dihydrolipoyl)lysine; 3-Methyl-1-hydroxybutyl-ThPP; [Dihydrolipoyllysine-residue (2-methylpropanoyl)transferase] S-(3-methylbutanoyl)dihydrolipoyllysine; 2-Methyl-1-hydroxypropyl-ThPP; [Dihydrolipoyllysine-residue (2-methylpropanoyl)transferase] S-(2-methylpropanoyl)dihydrolipoyllysine; 2-Methyl-1-hydroxybutyl-ThPP; [Dihydrolipoyllysine-residue (2-methylpropanoyl)transferase] S-(2-methylbutanoyl)dihydrolipoyllysine; (S)-2-Methylbutanoyl-CoA; Lipoyl-AMP; (R)-Lipoate; [Dihydrolipoyllysine-residue succinyltransferase] S-succinyldihydrolipoyllysine; [Dihydrolipoyllysine-residue acetyltransferase] S-acetyldihydrolipoyllysine; [Glycine cleavage system H]-N6-octanoyl-L-lysine; [Lipoyl-carrier protein E2]-N6-octanoyl-L-lysine; Dihydrolipoyl-AMP; 4-Carboxy-1-hydroxybutyryl-ThPP

[Modules complete in this genome]
* Glycine cleavage system (M00621)
* Pyruvate oxidation, pyruvate => acetyl-CoA (M00307)
* Lipoic acid biosynthesis, plants and bacteria, octanoyl-ACP => dihydrolipoyl-E2/H (M00881)

[Related pathways]
* Citrate cycle (TCA cycle); Fatty acid biosynthesis; Glycine, serine and threonine metabolism; Valine, leucine and isoleucine degradation; Lysine degradation; Pyruvate metabolism
